Spermidine biosynthesis in Allosaccharopolyspora coralli

Class: Amine and polyamine biosynthesis. Proteins placed by automatic annotation (unreviewed entries).

Sub-pathway: spermidine from putrescine
Step 1 of 1: spermidine synthase (EC 2.5.1.16). Genes: speE (GIY23_01845, A0A5Q3Q292), speE (GIY23_05545, A0A5Q3QCK1)
  S-adenosyl 3-(methylsulfanyl)propylamine + putrescine = S-methyl-5'-thioadenosine + spermidine + H(+) [RHEA:12721]
